One subsystem of EMBL GEMs Cryobacterium roopkundense RuG17, a genome-scale metabolic model of Cryobacterium roopkundense RuG17: 3 reactions and 2 genes.
The model file names no subsystems; reactions are grouped by the subsystem or pathway that their identifiers have in BiGG, VMH, KEGG or MetaCyc, so a group may be only a fragment of its pathway.

1. Dehydrogluconokinase, EC 2.7.1.13
   ATP + 2 H+ + 2-Dehydro-D-gluconate → ADP + 6-Phospho-2-dehydro-D-gluconate  (cytosol)
   Genes: WP_035836847.1

2. Phosphogluconate 2 dehydrogenase, EC 1.1.1.43
   NADPH + 6-Phospho-2-dehydro-D-gluconate ⇌ 6-Phospho-D-gluconate + 2 H+ + NADP+  (cytosol)
   Genes: WP_035839523.1

3. GADktpp, EC 1.1.99.3
   FAD [cytosol] + D-Gluconate [periplasm] ⇌ FADH2 [cytosol] + 2-Dehydro-D-gluconate [periplasm]

Genes: WP_035836847.1, WP_035839523.1

Subsystem: Glycolysis